# Carbapenem biosynthesis - Pelodictyon luteolum
KEGG pathway plt00332
Organism: Pelodictyon luteolum (Prokaryotes > Bacteria > Chlorobiota > Pelodictyon)
Derived from the reference map by orthology, which does not show that the pathway is active here.
Class: Metabolism > Biosynthesis of other secondary metabolites

Carbapenems are broad-spectrum beta-lactam antibiotics, which are often considered as the antibiotics of last resort. A naturally occurring carbapenem, thienamycin, was first discovered in Streptomyces cattleya. This diagram shows how a simple carbapenem, carbapenem-3-carboxylate, is synthesized from malonyl-CoA and pyrroline-5-carboxylate. For structurally complex carbapenems, such as thienamycin, olivanic acid, epi-thienamycin and carbapenems of the OA-6129 group, uncertainty remains about the mechanism and timing for the inversion of the C-5 carbapenam bridgehead, the desaturation of the C-2/C-3 bond and the attachment of the C-2 and C-6 side chains.

Reactions:
- L-Glutamate => L-Glutamyl 5-phosphate. ATP + L-Glutamate <=> ADP + L-Glutamyl 5-phosphate (R00239, EC 2.7.2.11). Catalysed by glutamate 5-kinase: Plut_1477.
- L-Glutamyl 5-phosphate => L-Glutamate 5-semialdehyde. L-Glutamate 5-semialdehyde + Orthophosphate + NADP+ <=> L-Glutamyl 5-phosphate + NADPH + H+ (R03313, EC 1.2.1.41). Catalysed by glutamate-5-semialdehyde dehydrogenase: Plut_1479.
